Organism: Paraconexibacter algicola. Proteins placed by automatic annotation (unreviewed entries).

Sub-pathway: NH(3) and pyruvate from L-alanine
Step 1 of 1: alanine dehydrogenase (EC 1.4.1.1). Genes: ald (C7Y72_21425, A0A2T4UBM6)
  L-alanine + NAD(+) + H2O = pyruvate + NH4(+) + NADH + H(+) [RHEA:18405]

Pathway: L-alanine degradation via dehydrogenase pathway (amino-acid degradation) in Paraconexibacter algicola.
